AMP biosynthesis via salvage pathway in Sphingomonas jatrophae

Class: Purine metabolism. Proteins placed by automatic annotation (unreviewed entries).

Sub-pathway: AMP from ADP
Step 1 of 1: adenylate kinase (EC 2.7.4.3). Genes: adk (SAMN05192580_2665, A0A1I6LEY3)
  AMP + ATP = 2 ADP [RHEA:12973]

Sub-pathway: AMP from adenine
Step 1 of 1: adenine phosphoribosyltransferase (EC 2.4.2.7). Genes: apt (SAMN05192580_1216, A0A1I6K1F0)
  AMP + diphosphate = 5-phospho-alpha-D-ribose 1-diphosphate + adenine [RHEA:16609]
